One subsystem of AGORA2 Yersinia bercovieri ATCC 43970, a genome-scale metabolic model of Yersinia bercovieri ATCC 43970, version 2.01: 7 reactions and 1 gene.

1. Glycerone Phosphate Phosphohydrolase (Fostamatinib), periplasmatic
   O2 [periplasm] + R788 (Fostamatinib) [periplasm] => CO2 [periplasm] + H+ [cytosol] + phosphate [cytosol] + R406 [periplasm]

2. Cytochrome Cbb3 oxidase (Ubiquinol), periplasmatic
   4 H+ [cytosol] + 0.5 O2 [cytosol] + Ubiquinol-8 [cytosol] => H2O [cytosol] + 4 H+ [periplasm] + Ubiquinone-8 [cytosol]

3. Cytosine Deaminase (5-Fluorocytosine)
   5-Fluorocytosine + H2O + H+ => 5-Fluorouracil + Ammonium  (cytosol)
   Genes: 349968.5.643.peg

4. H+/K+ Gastric/Non-Gastric P-ATPase And ABC ATPase, periplasmatic, EC 3.6.3.10, 3.6.3.12
   ATP [cytosol] + H2O [cytosol] + potassium [periplasm] => ADP [cytosol] + H+ [periplasm] + potassium [cytosol] + phosphate [cytosol]

5. Selenate reductase (2-demethylmenaquinone), periplasmatic
   2-Demethylmenaquinol 8 [cytosol] + selenate [periplasm] => 2-Demethylmenaquinone 8 [cytosol] + H2O [periplasm] + selenite [periplasm]

6. Selenate reductase (Menaquinol), periplasmatic
   Menaquinol 8 [cytosol] + selenate [periplasm] => H2O [periplasm] + Menaquinone 8 [cytosol] + selenite [periplasm]

7. NAD(P) transhydrogenase, periplasmatic, EC 1.6.1.1
   2 H+ [periplasm] + NADH [cytosol] + NADP+ [cytosol] => 2 H+ [cytosol] + NAD+ [cytosol] + NADPH [cytosol]

Subsystem: Drug metabolism